A KEGG organism pathway
Organism: Vulpes lagopus (Arctic fox) (Eukaryotes > Animals > Mammals > Carnivora)
Derived from the reference map by orthology, which does not show that the pathway is active here.

Interactions and regulation (reference wiring, genes placed by orthology)
Key: -> activation, -| inhibition, => induced expression, =| repressed expression, --- binding, -+- dissociation, ..> indirect effect, -/- lost interaction, ... state change.
EGFR -> SHC1
SHC1 -> SOS1/SOS2
SOS1/SOS2 -> KRAS
KRAS -> BRAF
BRAF --- YWHAB group (YWHAB, YWHAQ, YWHAZ, 121477394 [YWHAB_Q_Z], 121485026 [YWHAB_Q_Z], 121495972 [YWHAB_Q_Z])
BRAF phosphorylates MAP2K1
MAP2K1 phosphorylates MAPK1/MAPK3
MAPK1/MAPK3 -| CIC; TLE1 group (TLE1, TLE3, TLE4, TLE2, TLE6, TLE7); ETV6/ETV7 (phosphorylation)
MAPK1/MAPK3 phosphorylates ETS1
ETS1 => PROX1
TLE1 group =| NR2E1
CIC =| NR2E1
ETV6/ETV7 =| PROX1
RASA1 -| KRAS
ROS1 -> GRB2; PTPN11/121499421 [PTPN11]
GRB2 -> SOS1/SOS2
PTPN11/121499421 [PTPN11] -> GRB2
SPRY2 -| GRB2
SPRY2 -> RASA3
RASA3 -| KRAS
PPP2CB/PPP2CA dephosphorylates KSR2 and BRAF
KSR2 --- YWHAB group
CNKSR2 -> BRAF
CNKSR2 --- SAMD10/SAMD12
IPO7/121488786 [IPO7] -> MAPK1/MAPK3
XPO1 -| ETV6/ETV7
SIAH1 --- TBL1XR1/TBL1X
SIAH1 -> UBE2D1 group (UBE2D1, UBE2D3, UBE2D2, 121493382 [UBE2D])
FRK phosphorylates DOK2
SRC phosphorylates DOK2
TEC phosphorylates DOK2
RREB1 -| JUN
JUN => BMP4; PFN2 group (PFN2, PFN3, PFN4, PFN1, 121482531 [PFN]); DUSP10
DUSP10 -| MAPK8/MAPK10/MAPK9 (dephosphorylation)
MAPK8/MAPK10/MAPK9 phosphorylates JUN
MAPK8/MAPK10/MAPK9 -| ETV6/ETV7 (phosphorylation)
ETV6/ETV7 =| BMP4; PFN2 group; DUSP10
RAC1/121479474 [RAC1] -> TNIK; MAP3K9
TNIK phosphorylates MAP3K9 and MAP3K7
TNIK --- TRAF6
TRAF6 --- MAP3K7
MAP3K7 phosphorylates MAP2K7 and MAP2K4
MAP2K4 phosphorylates MAPK8/MAPK10/MAPK9
MAP2K7 phosphorylates MAPK8/MAPK10/MAPK9
MAP3K9 phosphorylates MAP2K7
PPM1B -| MAP3K9; MAP3K7 (dephosphorylation)
STRN4/STRN/STRN3 --- MAPK8/MAPK10/MAPK9; MAP2K7; JUN
CYLD -> TRAF6
TAB2 --- TRAF6; MAP3K7
MAP3K4 phosphorylates MAP2K3
MAP2K3 phosphorylates MAPK14 group (MAPK14, MAPK13, MAPK11, MAPK12)
MAPK14 group phosphorylates ATF2 and MEF2A
MAPK14 group => TBX2 (indirect effect)
ATF2 => DUOX1/DUOX2
MEF2A => SOD2
MAP3K5 phosphorylates MAP2K3
MAP3K7 phosphorylates MAP2K3
MAP3K9 phosphorylates MAP2K3
BMP4 -> BMPR1B
BMPR1B ..> MAPK14 group

Genes
ETS1 (121499626): C-ets-1 [K02678]
SOS1 (121491936): son of sevenless homolog 1 isoform X1 [K03099]
SOS2 (121493142): son of sevenless homolog 2 isoform X1 [K03099]
TRAF6 (121471306): TNF receptor-associated factor 6 [K03175; EC 2.3.2.27]
ETV6 (121479964): ETS translocation variant 6/7 [K03211]
ETV7 (121496151): ETS translocation variant 6/7 [K03211]
RASA1 (121488649): Ras GTPase-activating protein 1 [K04352]
EGFR (121471236): epidermal growth factor receptor [K04361; EC 2.7.10.1]
GRB2 (121473934): growth factor receptor-bound protein 2 [K04364]
BRAF (121489076): serine/threonine-protein kinase B-raf isoform X1 [K04365; EC 2.7.11.1]
MAP2K1 (121484067): dual specificity mitogen-activated protein kinase kinase 1 isoform X1 [K04368; EC 2.7.12.2]
MAPK1 (121475510): mitogen-activated protein kinase 1 [K04371; EC 2.7.11.24]
MAPK3 (121486545): mitogen-activated protein kinase 3 [K04371; EC 2.7.11.24]
PPP2CB (121489947): serine/threonine-protein phosphatase 2A catalytic subunit beta isoform [K04382; EC 3.1.3.16]
PPP2CA (121495681): serine/threonine-protein phosphatase 2A catalytic subunit alpha isoform [K04382; EC 3.1.3.16]
121479474: ras-related C3 botulinum toxin substrate 1-like [K04392]
RAC1 (121486443): ras-related C3 botulinum toxin substrate 1 isoform X1 [K04392]
TAB2 (121482257): TAK1-binding protein 2 [K04404]
MAP3K9 (121493506): mitogen-activated protein kinase kinase kinase 9 isoform X1 [K04417; EC 2.7.11.25]
MAP3K5 (121481859): mitogen-activated protein kinase kinase kinase 5 [K04426; EC 2.7.11.25]
MAP3K7 (121496257): mitogen-activated protein kinase kinase kinase 7 isoform X1 [K04427; EC 2.7.11.25]
MAP3K4 (121484094): mitogen-activated protein kinase kinase kinase 4 isoform X1 [K04428; EC 2.7.11.25]
MAP2K4 (121499547): dual specificity mitogen-activated protein kinase kinase 4 [K04430; EC 2.7.12.2]
MAP2K7 (121495379): dual specificity mitogen-activated protein kinase kinase 7 isoform X1 [K04431; EC 2.7.12.2]
MAP2K3 (121499935): dual specificity mitogen-activated protein kinase kinase 3 [K04432; EC 2.7.12.2]
MAPK8 (121482830): mitogen-activated protein kinase 8 isoform X1 [K04440; EC 2.7.11.24]
MAPK10 (121493739): mitogen-activated protein kinase 10 isoform X1 [K04440; EC 2.7.11.24]
MAPK9 (121494640): mitogen-activated protein kinase 9 isoform X1 [K04440; EC 2.7.11.24]
MAPK14 (121482054): mitogen-activated protein kinase 14 isoform X1 [K04441; EC 2.7.11.24]
MAPK13 (121485950): mitogen-activated protein kinase 13 isoform X1 [K04441; EC 2.7.11.24]
MAPK11 (121491672): mitogen-activated protein kinase 11 isoform X1 [K04441; EC 2.7.11.24]
MAPK12 (121491673): mitogen-activated protein kinase 12 isoform X1 [K04441; EC 2.7.11.24]
JUN (121500205): transcription factor AP-1 [K04448]
ATF2 (121501564): cyclic AMP-dependent transcription factor ATF-2 isoform X1 [K04450]
PPM1B (121490698): protein phosphatase 1B isoform X1 [K04461; EC 3.1.3.16]
TLE1 (121482958): transducin-like enhancer protein 1 isoform X1 [K04497]
TLE3 (121484098): transducin-like enhancer protein 3 isoform X1 [K04497]
TLE4 (121485011): transducin-like enhancer protein 4 isoform X1 [K04497]
TLE2 (121494860): transducin-like enhancer protein 2 isoform X1 [K04497]
TLE6 (121496141): transducin-like enhancer protein 6 [K04497]
TLE7 (121500965): transducin-like enhancer protein 7 [K04497]
SIAH1 (121496874): E3 ubiquitin-protein ligase SIAH1 isoform X1 [K04506; EC 2.3.2.27]
TBL1XR1 (121477577): F-box-like/WD repeat-containing protein TBL1XR1 isoform X1 [K04508]
TBL1X (121482758): F-box-like/WD repeat-containing protein TBL1X [K04508]
SOD2 (121485430): superoxide dismutase [Mn], mitochondrial [K04564; EC 1.15.1.1]
BMP4 (121493806): bone morphogenetic protein 4 isoform X1 [K04662]
ROS1 (121485074): proto-oncogene tyrosine-protein kinase ROS isoform X1 [K05088; EC 2.7.10.1]
SRC (121478063): proto-oncogene tyrosine-protein kinase Src isoform X1 [K05704; EC 2.7.10.2]
PFN2 (121478980): profilin-2 isoform X1 [K05759]
121482531: profilin-1-like [K05759]
PFN3 (121487276): profilin-3 [K05759]
PFN4 (121490553): profilin-4 [K05759]
PFN1 (121500740): profilin-1 [K05759]
SHC1 (121485053): SHC-transforming protein 1 [K06279]
UBE2D1 (121487761): ubiquitin-conjugating enzyme E2 D1 [K06689; EC 2.3.2.23]
UBE2D3 (121492974): ubiquitin-conjugating enzyme E2 D3 isoform X1 [K06689; EC 2.3.2.23]
121493382: ubiquitin-conjugating enzyme E2 D3-like [K06689; EC 2.3.2.23]
UBE2D2 (121497277): ubiquitin-conjugating enzyme E2 D2 isoform X1 [K06689; EC 2.3.2.23]
PTPN11 (121475547): tyrosine-protein phosphatase non-receptor type 11 isoform X1 [K07293; EC 3.1.3.48]
121499421: tyrosine-protein phosphatase non-receptor type 11-like isoform X1 [K07293; EC 3.1.3.48]
TEC (121474130): tyrosine-protein kinase Tec [K07364; EC 2.7.10.2]
KRAS (121479900): GTPase KRas isoform X1 [K07827]
NR2E1 (121486293): nuclear receptor subfamily 2 group E member 1 [K08545]
CYLD (121497094): ubiquitin carboxyl-terminal hydrolase CYLD isoform X1 [K08601; EC 3.4.19.12]
TNIK (121477377): TRAF2 and NCK-interacting protein kinase isoform X1 [K08840; EC 2.7.11.1]
FRK (121489575): tyrosine-protein kinase FRK [K08892; EC 2.7.10.2]
MEF2A (121489841): MADS-box transcription enhancer factor 2A [K09260]
TBX2 (121472669): T-box protein 2 [K10176]
RASA3 (121476868): Ras GTPase-activating protein 3 [K12380]
DUOX1 (121480469): dual oxidase 1 isoform X1 [K13411; EC 1.6.3.1, 1.11.1.-]
DUOX2 (121485693): dual oxidase 2 [K13411; EC 1.6.3.1, 1.11.1.-]
BMPR1B (121493624): bone morphogenetic protein receptor type-1B isoform X1 [K13578; EC 2.7.11.30]
XPO1 (121490950): exportin-1 [K14290]
121477394: LOW QUALITY PROTEIN: 14-3-3 protein zeta/delta-like [K16197]
YWHAB (121478041): 14-3-3 protein beta/alpha [K16197]
121485026: 14-3-3 protein zeta/delta-like [K16197]
YWHAQ (121491667): 14-3-3 protein theta [K16197]
121495972: 14-3-3 protein zeta/delta-like [K16197]
YWHAZ (121498818): 14-3-3 protein zeta/delta [K16197]
SPRY2 (121477104): protein sprouty homolog 2 isoform X1 [K17383]
CNKSR2 (121483373): connector enhancer of kinase suppressor of Ras 2 [K17536]
STRN4 (121484028): striatin 1/3/4 [K17608]
STRN (121490845): striatin 1/3/4 [K17608]
STRN3 (121492941): striatin 1/3/4 [K17608]
KSR2 (121475636): kinase suppressor of Ras 2 [K18529; EC 2.7.11.1]
RREB1 (121500288): ras-responsive element-binding protein 1 [K20210]
PROX1 (121491627): prospero homeobox 1 [K20211]
DUSP10 (121501713): dual specificity protein phosphatase 10 [K20216; EC 3.1.3.16, 3.1.3.48]
IPO7 (121476050): importin-7 isoform X1 [K20223]
121488786: LOW QUALITY PROTEIN: importin-7-like [K20223]
CIC (121484599): capicua transcriptional repressor [K20225]
DOK2 (121496746): docking protein 2 [K20234]
SAMD10 (121477704): sterile alpha motif domain-containing protein 10/12 [K28209]
SAMD12 (121498746): sterile alpha motif domain-containing protein 10/12 [K28209]

This pathway is MAPK signaling pathway - fly - Vulpes lagopus (Arctic fox).
KEGG pathway vlg04013
Class: Environmental Information Processing > Signal transduction
